UDP-N-acetyl-alpha-D-glucosamine biosynthesis in Terribacillus halophilus

Class: Nucleotide-sugar biosynthesis. Proteins placed by automatic annotation (unreviewed entries).

Sub-pathway: UDP-N-acetyl-alpha-D-glucosamine from N-acetyl-alpha-D-glucosamine 1-phosphate
Step 1 of 1: UDP-N-acetylglucosamine diphosphorylase (EC 2.7.7.23); glucosamine-1-phosphate N-acetyltransferase (EC 2.3.1.157). Genes: glmU (SAMN05421663_11727, A0A1G6WPH7)
  N-acetyl-alpha-D-glucosamine 1-phosphate + UTP + H(+) = UDP-N-acetyl-alpha-D-glucosamine + diphosphate [RHEA:13509]
  alpha-D-glucosamine 1-phosphate + acetyl-CoA = N-acetyl-alpha-D-glucosamine 1-phosphate + CoA + H(+) [RHEA:13725]
